Organism: Methanoplanus limicola DSM 2279. Proteins placed by automatic annotation (unreviewed entries).

Member: diphthine synthase (EC 2.1.1.98). Genes: dphB (Metlim_0717, H1YWB8)
  2-[(3S)-amino-3-carboxypropyl]-L-histidyl-[translation elongation factor 2] + 3 S-adenosyl-L-methionine = diphthine-[translation elongation factor 2] + 3 S-adenosyl-L-homocysteine + 3 H(+) [RHEA:36415]
Member: 2-(3-amino-3-carboxypropyl)histidine synthase (EC 2.5.1.108). Genes: hpt (Metlim_0970, H1YYJ4)
  L-histidyl-[translation elongation factor 2] + S-adenosyl-L-methionine = 2-[(3S)-amino-3-carboxypropyl]-L-histidyl-[translation elongation factor 2] + S-methyl-5'-thioadenosine + H(+) [RHEA:36783]

Pathway: peptidyl-diphthamide biosynthesis (protein modification) in Methanoplanus limicola DSM 2279.
